Pathway: Fructose and mannose metabolism - Kushneria marisflavi
KEGG pathway kma00051
Organism: Kushneria marisflavi (Prokaryotes > Bacteria > other Gammaproteobacteria > Kushneria)
Derived from the reference map by orthology, which does not show that the pathway is active here.
Class: Metabolism > Carbohydrate metabolism

Reactions
- D-Mannose 6-phosphate <=> D-Mannose 1-phosphate (R01818, EC 5.4.2.8). Catalysed by phosphomannomutase / phosphoglucomutase: B9H00_12310.
- D-Fructose => D-Fructose 6-phosphate. ATP + D-Fructose <=> ADP + D-Fructose 6-phosphate (R00760, EC 2.7.1.4). Catalysed by fructokinase: B9H00_04535.
- D-Fructose 6-phosphate => D-Fructose 1,6-bisphosphate. ATP + D-Fructose 6-phosphate <=> ADP + D-Fructose 1,6-bisphosphate (R00756, EC 2.7.1.11). Catalysed by ATP-dependent phosphofructokinase / diphosphate-dependent phosphofructokinase: B9H00_01310.
- D-Fructose 6-phosphate <=> D-Fructose 1,6-bisphosphate. Diphosphate + D-Fructose 6-phosphate <=> Orthophosphate + D-Fructose 1,6-bisphosphate (R00764, EC 2.7.1.90). Catalysed by ATP-dependent phosphofructokinase / diphosphate-dependent phosphofructokinase: B9H00_01310.
- D-Fructose 1,6-bisphosphate <=> D-Glyceraldehyde 3-phosphate. D-Fructose 1,6-bisphosphate <=> Glycerone phosphate + D-Glyceraldehyde 3-phosphate (R01068, EC 4.1.2.13). Catalysed by fructose-bisphosphate aldolase, class I: B9H00_10750.
- D-Glyceraldehyde 3-phosphate <=> Glycerone phosphate (R01015, EC 5.3.1.1). Catalysed by triosephosphate isomerase (TIM): B9H00_10760, B9H00_11215.
- D-Fructose 1-phosphate <=> Glycerone phosphate + D-Glyceraldehyde (R02568, EC 4.1.2.13). Catalysed by fructose-bisphosphate aldolase, class I: B9H00_10750.
- D-Fructose 1-phosphate => D-Fructose 1,6-bisphosphate. ATP + D-Fructose 1-phosphate <=> ADP + D-Fructose 1,6-bisphosphate (R13203, EC 2.7.1.56). Catalysed by 1-phosphofructokinase: B9H00_04000.
- D-Fructose => D-Fructose 1-phosphate. Protein N(pi)-phospho-L-histidine + D-Fructose <=> Protein histidine + D-Fructose 1-phosphate (R03232, EC 2.7.1.202). Catalysed by fructose PTS system EIIBC or EIIC component: B9H00_03995.
- 2-(alpha-D-Mannosyl)-3-phosphoglycerate => 2-O-(alpha-D-Mannosyl)-D-glycerate. 2-(alpha-D-Mannosyl)-3-phosphoglycerate + H2O <=> 2-O-(alpha-D-Mannosyl)-D-glycerate + Orthophosphate (R05790, EC 3.1.3.70). Catalysed by mannosyl-3-phosphoglycerate phosphatase: B9H00_13540.
- 2,4-Diketo-3-deoxy-L-fuconate => (S)-Lactate. 2,4-Diketo-3-deoxy-L-fuconate + H2O <=> (S)-Lactate + Pyruvate (R10691, EC 3.7.1.26). Catalysed by 2,4-didehydro-3-deoxy-L-rhamnonate hydrolase: B9H00_07070.
- D-Allose 6-phosphate <=> D-Allulose 6-phosphate (R09030, EC 5.3.1.6). Catalysed by ribose 5-phosphate isomerase B: B9H00_10770.
- L-Fucose => L-Fucono-1,5-lactone. L-Fucose + NAD+ <=> L-Fucono-1,5-lactone + NADH + H+ (R08926, EC 1.1.1.122). Catalysed by D-threo-aldose 1-dehydrogenase: B9H00_02240.
- 2-Dehydro-3-deoxy-L-fuconate => 2,4-Diketo-3-deoxy-L-fuconate. 2-Dehydro-3-deoxy-L-fuconate + NAD+ <=> 2,4-Diketo-3-deoxy-L-fuconate + NADH + H+ (R10690, EC 1.1.1.434). Catalysed by 2-dehydro-3-deoxy-L-fuconate 4-dehydrogenase: B9H00_07075.
- Mannitol <=> D-Fructose. Mannitol + NAD+ <=> D-Fructose + NADH + H+ (R00868, EC 1.1.1.67). Catalysed by mannitol 2-dehydrogenase: B9H00_11805.
